Organism: Alternaria burnsii. Proteins placed by automatic annotation (unreviewed entries).

Sub-pathway: glycerone phosphate from glycerol (oxidative route)
Step 2 of 2: glycerone kinase (EC 2.7.1.29); triokinase (EC 2.7.1.28). Genes: GT037_010971 (A0A8H7AT16), GT037_007515 (A0A8H7ECK7)
  dihydroxyacetone + ATP = dihydroxyacetone phosphate + ADP + H(+) [RHEA:15773]
  D-glyceraldehyde + ATP = D-glyceraldehyde 3-phosphate + ADP + H(+) [RHEA:13941]

Pathway: glycerol fermentation (polyol metabolism) in Alternaria burnsii.
